N(7)-methylguanine-tRNA biosynthesis in Mycobacterium kumamotonense

Class: tRNA modification. Proteins placed by automatic annotation (unreviewed entries).

Member: tRNA (guanine(46)-N(7))-methyltransferase (EC 2.1.1.33). Genes: trmB (ACT18_18885, A0A1B8SBZ6)
  guanosine(46) in tRNA + S-adenosyl-L-methionine = N(7)-methylguanosine(46) in tRNA + S-adenosyl-L-homocysteine [RHEA:42708]
